Organism: Leiothrix lutea. Proteins placed by automatic annotation (unreviewed entries).

Sub-pathway: L-methionine from L-homocysteine (MetH route)
Step 1 of 1: methionine synthase (EC 2.1.1.13). Genes: Mtr (LEILUT_R09076, A0A7L1ZGU1)
  (6S)-5-methyl-5,6,7,8-tetrahydrofolate + L-homocysteine = (6S)-5,6,7,8-tetrahydrofolate + L-methionine [RHEA:11172]

Not placed at a step:
Other members. Genes: Bhmt (LEILUT_R01155, A0A7L1ZPI3)

Pathway: L-methionine biosynthesis via de novo pathway (amino-acid biosynthesis) in Leiothrix lutea.
